MapMan bin: Protein homeostasis > protein quality control > cytosolic  Hsp70 chaperone system
Species: Erigeron canadensis
Database: MapMan bin assignment (PLAZA 5.0)
Identifier: 19.1.5
Parent bin: Protein homeostasis > protein quality control
Child terms with annotated genes: Protein homeostasis > protein quality control > cytosolic  Hsp70 chaperone system > chaperone (Hsp70) (10); Protein homeostasis > protein quality control > cytosolic  Hsp70 chaperone system > co-chaperone (Hsp40) (10); Protein homeostasis > protein quality control > cytosolic  Hsp70 chaperone system > nucleotide exchange factor (FES1) (3); Protein homeostasis > protein quality control > cytosolic  Hsp70 chaperone system > nucleotide exchange factor (BAG) (6)

Protein homeostasis > protein quality control > cytosolic  Hsp70 chaperone system > chaperone (Hsp70) (10):
ECA232G3265, ECA234G2916, ECA236G1514, ECA236G3103, ECA236G3429, ECA236G4102, ECA236G4348, ECA236G5094, ECA238G4846, ECA247G2287

Protein homeostasis > protein quality control > cytosolic  Hsp70 chaperone system > co-chaperone (Hsp40) (10):
ECA232G2719 ECA233G0672 ECA236G2451 ECA238G0157 ECA238G4371 ECA240G0725 ECA240G2586 ECA246G2590 ECA247G3185 ECA248G0305

Protein homeostasis > protein quality control > cytosolic  Hsp70 chaperone system > nucleotide exchange factor (FES1) (3):
- ECA248G3834
- ECA248G3804
- ECA248G3146

Protein homeostasis > protein quality control > cytosolic  Hsp70 chaperone system > nucleotide exchange factor (BAG) (6):
- ECA232G4110
- ECA233G0043
- ECA233G3727
- ECA238G0176
- ECA247G1777
- ECA247G1904
